L-arginine biosynthesis in Colletotrichum tanaceti

Class: Amino-acid biosynthesis. Proteins placed by automatic annotation (unreviewed entries).

Sub-pathway: L-arginine from L-ornithine and carbamoyl phosphate
Step 3 of 3: argininosuccinate lyase (EC 4.3.2.1). Genes: argx (CTA1_3919, A0A4U6XBL2)
  2-(N(omega)-L-arginino)succinate = fumarate + L-arginine [RHEA:24020]

Sub-pathway: N(2)-acetyl-L-ornithine from L-glutamate
Step 1 of 4: amino-acid N-acetyltransferase (EC 2.3.1.1); glutamate N-acetyltransferase (EC 2.3.1.35). Genes: CTA1_7201 (A0A4U6XL90), CTA1_2510 (A0A4U6XPH0)
  L-glutamate + acetyl-CoA = N-acetyl-L-glutamate + CoA + H(+) [RHEA:24292]
  N(2)-acetyl-L-ornithine + L-glutamate = N-acetyl-L-glutamate + L-ornithine [RHEA:15349]
Step 2 of 4: acetylglutamate kinase (EC 2.7.2.8). Genes: arg-6 (CTA1_280, A0A4U6XGY2)
  N-acetyl-L-glutamate + ATP = N-acetyl-L-glutamyl 5-phosphate + ADP [RHEA:14629]

Not placed at a step:
Other members. Genes: ARG1 (CTA1_2807, A0A4U6X832), arg-8 (CTA1_596, A0A4U6XSJ9)
